# External stimuli response > temperature > cold response > cold-responsive mRNA chaperone (CSD)

Organism: Selaginella moellendorffii
Source: MapMan bin assignment (PLAZA 5.0)

Genes assigned to this bin (4):
SMO239G0033, SMO223G0045, SMO358G0569, SMO142G0048

Identifier: 26.4.3.2
Parent bin: External stimuli response > temperature > cold response
